EMBL GEMs Legionella saoudiensis LH SWC: Oxidative Phosphorylation
Organism: Legionella saoudiensis LH SWC
17 reactions and 27 genes.
The model file names no subsystems; reactions are grouped by the subsystem or pathway that their identifiers have in BiGG, VMH, KEGG or MetaCyc, so a group may be only a fragment of its pathway.

1. Cytochrome oxidase bd (ubiquinol-8: 2 protons)
   2 H+ [cytosol] + 0.5 O2 [cytosol] + Ubiquinol-8 [cytosol] → H2O [cytosol] + Ubiquinone-8 [cytosol] + 2 H+ [extracellular space]
   Genes: WP_058535832.1 and WP_058535833.1

2. Cytochrome oxidase bd (ubiquinol-8: 2 protons) (periplasm)
   2 H+ [cytosol] + 0.5 O2 [cytosol] + Ubiquinol-8 [cytosol] → H2O [cytosol] + Ubiquinone-8 [cytosol] + 2 H+ [periplasm]
   Genes: (WP_058533893.1 and WP_078061495.1) or (WP_058535832.1 and WP_058535833.1)

3. Glycerol-3-phosphate dehydrogenase (ubiquinone-8)
   Glycerol 3-phosphate + Ubiquinone-8 → Dihydroxyacetone phosphate + Ubiquinol-8  (cytosol)
   Genes: WP_058535282.1

4. NADH dehydrogenase (ubiquinone-8 )
   H+ + Nicotinamide adenine dinucleotide - reduced + Ubiquinone-8 → Nicotinamide adenine dinucleotide + Ubiquinol-8  (cytosol)
   Genes: WP_058533673.1 or WP_058534463.1

5. NADPH Quinone Reductase (Ubiquinone-8)
   H+ + Nicotinamide adenine dinucleotide phosphate - reduced + Ubiquinone-8 → Nicotinamide adenine dinucleotide phosphate + Ubiquinol-8  (cytosol)
   Genes: WP_058534189.1

6. NAD transhydrogenase, EC 1.6.1.3
   Nicotinamide adenine dinucleotide + Nicotinamide adenine dinucleotide phosphate - reduced → Nicotinamide adenine dinucleotide - reduced + Nicotinamide adenine dinucleotide phosphate  (cytosol)
   Genes: WP_058535754.1 and WP_058535756.1

7. Pyruvate oxidase
   H2O + Pyruvate + Ubiquinone-8 → Acetate + CO2 + Ubiquinol-8  (cytosol)
   Genes: WP_058534147.1

8. QRr
   H+ + Nicotinamide adenine dinucleotide phosphate - reduced + Ubiquinone → Nicotinamide adenine dinucleotide phosphate + Ubiquinol  (cytosol)
   Genes: WP_058534947.1

9. Succinate dehydrogenase (irreversible)
   Ubiquinone-8 + Succinate → Fumarate + Ubiquinol-8  (cytosol)
   Genes: WP_058533368.1 and WP_058533369.1 and WP_058533370.1 and WP_058533371.1

10. NAD(P) transhydrogenase, EC 1.6.1.1
   Nicotinamide adenine dinucleotide - reduced [cytosol] + Nicotinamide adenine dinucleotide phosphate [cytosol] + 2 H+ [extracellular space] → 2 H+ [cytosol] + Nicotinamide adenine dinucleotide [cytosol] + Nicotinamide adenine dinucleotide phosphate - reduced [cytosol]
   Genes: WP_058535754.1 and WP_058535756.1

11. NAD(P) transhydrogenase (periplasm), EC 1.6.1.1
   Nicotinamide adenine dinucleotide - reduced [cytosol] + Nicotinamide adenine dinucleotide phosphate [cytosol] + 2 H+ [periplasm] → 2 H+ [cytosol] + Nicotinamide adenine dinucleotide [cytosol] + Nicotinamide adenine dinucleotide phosphate - reduced [cytosol]
   Genes: WP_058535754.1 and WP_058535756.1

12. Thioredoxin reductase (NADPH), EC 1.8.1.9
   H+ + Nicotinamide adenine dinucleotide phosphate - reduced + Oxidized thioredoxin → Nicotinamide adenine dinucleotide phosphate + Reduced thioredoxin  (cytosol)
   Genes: WP_058534909.1 or WP_058535283.1 or (WP_058534143.1 and WP_058534909.1) or (WP_058534909.1 and WP_058535283.1)

13. CYO1b
   0.5 O2 + 2 Ferrocytochrome c C42H53FeN8O6S2 → H2O + 2 Ferricytochrome c  (cytosol)
   Genes: WP_058534107.1 and WP_058534108.1 and WP_058534109.1 and WP_058534110.1

14. CYO1 KT
   2 H+ [cytosol] + Ubiquinol-8 [cytosol] + 2 Ferricytochrome c [cytosol] → Ubiquinone-8 [cytosol] + 2 H+ [periplasm] + 2 Ferrocytochrome c C42H53FeN8O6S2 [cytosol]
   Genes: WP_058533311.1 and WP_058533312.1 and WP_078061456.1

15. Cytochrome oxidase bd (menaquinol-8: 2 protons) (periplasm)
   2 H+ [cytosol] + Menaquinol 8 [cytosol] + 0.5 O2 [cytosol] → H2O [cytosol] + Menaquinone 8 [cytosol] + 2 H+ [periplasm]
   Genes: WP_058535832.1 and WP_058535833.1

16. NADH dehydrogenase (menaquinone-8 & 0 protons)
   H+ + Menaquinone 8 + Nicotinamide adenine dinucleotide - reduced → Menaquinol 8 + Nicotinamide adenine dinucleotide  (cytosol)
   Genes: WP_058534032.1

17. NADPH Quinone Reductase (Menaquinone-8)
   H+ + Menaquinone 8 + Nicotinamide adenine dinucleotide phosphate - reduced → Menaquinol 8 + Nicotinamide adenine dinucleotide phosphate  (cytosol)
   Genes: WP_058534032.1

Genes: WP_058534107.1, WP_058534108.1, WP_058534109.1, WP_058534110.1, WP_058533311.1, WP_058533312.1, WP_078061456.1, WP_058535832.1, WP_058535833.1, WP_058533893.1, WP_078061495.1, WP_058535282.1, WP_058534032.1, WP_058533673.1, WP_058534463.1, WP_058534189.1, WP_058535754.1, WP_058535756.1, WP_058534147.1, WP_058534947.1, WP_058533368.1, WP_058533369.1, WP_058533370.1, WP_058533371.1, WP_058534909.1, WP_058535283.1, WP_058534143.1